L-isoleucine biosynthesis in Candidatus Desulforudis audaxviator MP104C

Class: Amino-acid biosynthesis. Proteins placed by automatic annotation (unreviewed entries).

Sub-pathway: 2-oxobutanoate from pyruvate
Step 1 of 3: (R)-citramalate synthase (EC 2.3.3.21). Genes: Daud_0358 (B1I1Y4)
  pyruvate + acetyl-CoA + H2O = (3R)-citramalate + CoA + H(+) [RHEA:19045]

Sub-pathway: L-isoleucine from 2-oxobutanoate
Step 1 of 4: acetolactate synthase (EC 2.2.1.6). Genes: Daud_0352 (B1I1D8), Daud_0353 (B1I1D9)
  2 pyruvate + H(+) = (2S)-2-acetolactate + CO2 [RHEA:25249]
Step 2 of 4: ketol-acid reductoisomerase (NADP(+)) (EC 1.1.1.86); ketol-acid reductoisomerase [NAD(P)(+)] (EC 1.1.1.383). Genes: ilvC (Daud_0354, B1I1Y0)
  (2R)-2,3-dihydroxy-3-methylbutanoate + NADP(+) = (2S)-2-acetolactate + NADPH + H(+) [RHEA:22068]
  (2R,3R)-2,3-dihydroxy-3-methylpentanoate + NADP(+) = (S)-2-ethyl-2-hydroxy-3-oxobutanoate + NADPH + H(+) [RHEA:13493]
Step 4 of 4: branched-chain-amino-acid transaminase (EC 2.6.1.42). Genes: ilvE (Daud_0351, B1I1D7)
  L-leucine + 2-oxoglutarate = 4-methyl-2-oxopentanoate + L-glutamate [RHEA:18321]
  L-isoleucine + 2-oxoglutarate = (S)-3-methyl-2-oxopentanoate + L-glutamate [RHEA:24801]
  L-valine + 2-oxoglutarate = 3-methyl-2-oxobutanoate + L-glutamate [RHEA:24813]
